Clusters of the STRING functional association network
Organism: Sorghum bicolor

Mixed, incl. VWA-Hint protein, Vwaint domain, and Partial AB-hydrolase lipase domain: A0A1B6Q3X9, A0A1W0VUR6, A0A1W0VV82, A0A1Z5R1C2, A0A1Z5RBJ4, A0A1Z5REJ8, A0A1Z5RNM0, A0A1Z5RQG6, C5XQ92_SORBI, C5YWZ2_SORBI
VWA-Hint protein, Vwaint domain, and Protein egg apparatus-1: A0A1W0VUR6, A0A1Z5R1C2, A0A1Z5REJ8, A0A1Z5RNM0, C5XQ92_SORBI
Nuclear exosome (RNase complex), and Sas10/Utp3/C1D: A0A194YRB7, A0A194YT40, A0A1B6QEJ2, A0A1W0VR23, A0A1W0W0C8, A0A1Z5R634, A0A1Z5R918, C5WS01_SORBI, C5WZX9_SORBI, C5X376_SORBI, C5XFW6_SORBI, C5Y9M2_SORBI, C5YHQ9_SORBI, C5YVG7_SORBI, C5YZ99_SORBI, C5Z244_SORBI, C5Z2L4_SORBI
Transcription factor, MADS-box: SORBI_3K042700, A0A194YJL5, A0A194YKS7, A0A194YMV9, A0A194YSK3, A0A1B6P7U6, A0A1B6PCQ5, A0A1B6PGH4, A0A1B6PGI1, A0A1B6PIN3, A0A1B6PL25, A0A1B6PMU4, A0A1B6Q0U9, A0A1B6Q5V7, A0A1B6Q9V7, A0A1B6Q9X6, A0A1B6QJL9, A0A1B6QM74, A0A1B6QQ24, A0A1W0VU93, A0A1W0VW12, A0A1W0W136, A0A1W0W6W6, A0A1Z5R1D9, A0A1Z5R641, A0A1Z5R8S6, A0A1Z5R9Q0, A0A1Z5R9Q7, A0A1Z5RD98, A0A1Z5REZ9, A0A1Z5RFI9, A0A1Z5RN72, A0A1Z5RNZ6, A0A1Z5SAP8, C5WU72_SORBI, C5WYQ5_SORBI, C5X094_SORBI, C5X4Q5_SORBI, C5X7A8_SORBI, C5XDF2_SORBI, C5XEN4_SORBI, C5XJU0_SORBI, C5XL84_SORBI, C5XU07_SORBI, C5XW43_SORBI, C5Y0X9_SORBI, C5YF41_SORBI, C5YHS6_SORBI, C5YTL7_SORBI, C5YW05_SORBI, C5YX29_SORBI, C5YY69_SORBI, C5Z1S2_SORBI, C5Z3G8_SORBI, C5Z3R7_SORBI, C5Z4T9_SORBI, C5Z6K5_SORBI
Transcription factor, MADS-box: SORBI_3K042700, A0A194YJL5, A0A194YKS7, A0A194YMV9, A0A194YSK3, A0A1B6P7U6, A0A1B6PCQ5, A0A1B6PGH4, A0A1B6PGI1, A0A1B6PIN3, A0A1B6PL25, A0A1B6Q0U9, A0A1B6Q5V7, A0A1B6Q9V7, A0A1B6Q9X6, A0A1B6QJL9, A0A1B6QM74, A0A1B6QQ24, A0A1W0VU93, A0A1W0VW12, A0A1W0W136, A0A1W0W6W6, A0A1Z5R1D9, A0A1Z5R8S6, A0A1Z5R9Q7, A0A1Z5REZ9, A0A1Z5RFI9, A0A1Z5RNZ6, A0A1Z5SAP8, C5WU72_SORBI, C5WYQ5_SORBI, C5X094_SORBI, C5X4Q5_SORBI, C5X7A8_SORBI, C5XDF2_SORBI, C5XEN4_SORBI, C5XJU0_SORBI, C5XL84_SORBI, C5XU07_SORBI, C5XW43_SORBI, C5Y0X9_SORBI, C5YF41_SORBI, C5YHS6_SORBI, C5YTL7_SORBI, C5YW05_SORBI, C5YY69_SORBI, C5Z1S2_SORBI, C5Z3G8_SORBI, C5Z3R7_SORBI, C5Z4T9_SORBI, C5Z6K5_SORBI
Transcription factor, MADS-box: SORBI_3K042700, A0A194YJL5, A0A194YKS7, A0A194YMV9, A0A194YSK3, A0A1B6P7U6, A0A1B6PCQ5, A0A1B6PGH4, A0A1B6PGI1, A0A1B6PIN3, A0A1B6PL25, A0A1B6Q0U9, A0A1B6Q5V7, A0A1B6Q9V7, A0A1B6Q9X6, A0A1B6QJL9, A0A1B6QM74, A0A1B6QQ24, A0A1W0VU93, A0A1W0VW12, A0A1Z5R1D9, A0A1Z5R8S6, A0A1Z5R9Q7, A0A1Z5REZ9, A0A1Z5RFI9, A0A1Z5RNZ6, A0A1Z5SAP8, C5WU72_SORBI, C5WYQ5_SORBI, C5X094_SORBI, C5X4Q5_SORBI, C5X7A8_SORBI, C5XDF2_SORBI, C5XEN4_SORBI, C5XL84_SORBI, C5XU07_SORBI, C5XW43_SORBI, C5Y0X9_SORBI, C5YF41_SORBI, C5YHS6_SORBI, C5YW05_SORBI, C5YY69_SORBI, C5Z3G8_SORBI, C5Z3R7_SORBI, C5Z4T9_SORBI, C5Z6K5_SORBI
Transcription factor, MADS-box: SORBI_3K042700, A0A194YJL5, A0A194YKS7, A0A194YMV9, A0A1B6P7U6, A0A1B6PGH4, A0A1B6PGI1, A0A1B6PIN3, A0A1B6PL25, A0A1B6Q5V7, A0A1B6Q9V7, A0A1B6Q9X6, A0A1B6QJL9, A0A1W0VW12, A0A1Z5R1D9, A0A1Z5R8S6, A0A1Z5R9Q7, A0A1Z5REZ9, A0A1Z5RNZ6, A0A1Z5SAP8, C5WU72_SORBI, C5XDF2_SORBI, C5XEN4_SORBI, C5XU07_SORBI, C5XW43_SORBI, C5YHS6_SORBI, C5YW05_SORBI, C5Z3G8_SORBI, C5Z3R7_SORBI
Transcription factor, MADS-box: SORBI_3K042700, A0A194YJL5, A0A194YKS7, A0A194YMV9, A0A1B6P7U6, A0A1B6PGH4, A0A1B6PIN3, A0A1B6PL25, A0A1B6Q9V7, A0A1B6Q9X6, A0A1B6QJL9, A0A1W0VW12, A0A1Z5R1D9, A0A1Z5R8S6, A0A1Z5R9Q7, A0A1Z5REZ9, A0A1Z5RNZ6, A0A1Z5SAP8, C5WU72_SORBI, C5XDF2_SORBI, C5XEN4_SORBI, C5XU07_SORBI, C5YHS6_SORBI, C5Z3G8_SORBI
Transcription factor, MADS-box: SORBI_3K042700, A0A194YJL5, A0A1B6PGH4, A0A1B6PL25, A0A1B6Q9X6, A0A1B6QJL9, A0A1W0VW12, A0A1Z5R9Q7, C5WU72_SORBI, C5XU07_SORBI, C5Z3G8_SORBI
Mixed, incl. Megasporocyte nucleus, and MADS SRF-like: A0A1B6PGH4, A0A1B6Q9X6, A0A1B6QJL9, A0A1W0VW12, C5WU72_SORBI, C5Z3G8_SORBI
MADS MEF2-like: A0A194YKS7, A0A194YMV9, A0A1B6P7U6, A0A1B6PIN3, A0A1B6Q9V7, A0A1Z5R1D9, A0A1Z5REZ9, A0A1Z5RNZ6, A0A1Z5SAP8, C5XDF2_SORBI, C5XEN4_SORBI, C5YHS6_SORBI
MADS MEF2-like: A0A194YMV9, A0A1B6Q9V7, A0A1Z5R1D9, A0A1Z5REZ9, A0A1Z5SAP8, C5XEN4_SORBI, C5YHS6_SORBI
U4 snRNA 3-end processing: A0A194YRB7, A0A194YT40, A0A1W0VR23, A0A1Z5R634, A0A1Z5R918, C5WS01_SORBI, C5X376_SORBI, C5XFW6_SORBI, C5YHQ9_SORBI, C5YVG7_SORBI
Regulation of short-day photoperiodism, flowering, and K-box region: A0A194YKS7, A0A1B6P7U6, A0A1B6PIN3, A0A1Z5RNZ6, C5XDF2_SORBI
Transcription factor, K-box, and Phosphatidylethanolamine binding: A0A194YSK3, A0A1B6PCQ5, A0A1B6Q0U9, A0A1B6QQ24, A0A1W0VU93, A0A1Z5RFI9, C5X094_SORBI, C5X4Q5_SORBI, C5XL84_SORBI, C5Y0X9_SORBI, C5YF41_SORBI, C5Z4T9_SORBI, C5Z6K5_SORBI
Axillary shoot meristem initiation, and K-box region: A0A194YSK3, A0A1B6QQ24, A0A1W0VU93, A0A1Z5RFI9, C5YF41_SORBI
Phosphatidylethanolamine binding, and Stamen formation: A0A1B6Q0U9, C5X094_SORBI, C5X4Q5_SORBI, C5XL84_SORBI, C5Y0X9_SORBI
U1 snRNA 3-end processing, and KH domain: A0A194YRB7, A0A194YT40, A0A1Z5R918, C5XFW6_SORBI, C5YHQ9_SORBI
Carpel morphogenesis, and MADS SRF-like: A0A1W0W136, A0A1W0W6W6, C5XJU0_SORBI, C5YTL7_SORBI, C5Z1S2_SORBI
K-box region: A0A1B6PMU4, A0A1Z5R641, A0A1Z5R9Q0, A0A1Z5RD98, A0A1Z5RN72, C5YX29_SORBI
Mixed, incl. Short-day photoperiodism, and P-type divalent copper transporter activity: A0A1B6P9E3, A0A1B6QKP8, A0A1Z5RB93, C5XK34_SORBI, C5XWU0_SORBI, C5YDX6_SORBI
Mixed, incl. Transcription factor BIM1/2/3, and Syncytium formation: A0A1B6QD41, A0A1Z5RHH5, A0A1Z5RM36, C5XEK8_SORBI, C5YJN2_SORBI, C5Z656_SORBI
Mixed, incl. Circadian rhythm - plant, and Transcription factor PIF1-like, basic helix-loop-helix domain: A0A194YRM9, A0A194YSG7, A0A194YTC7, A0A194YU65, A0A1B6P6I0, A0A1B6PE59, A0A1B6PG51, A0A1B6PL98, A0A1B6PLW8, A0A1B6Q168, A0A1B6Q182, A0A1B6Q2Y4, A0A1B6Q304, A0A1B6Q3N4, A0A1B6Q6X8, A0A1B6QC94, A0A1B6QDR7, A0A1W0VTR7, A0A1W0VVX4, A0A1W0VYQ0, A0A1W0W242, A0A1Z5RIQ1, A0A1Z5RIT7, A0A1Z5RL75, A0A1Z5RPA8, A0A1Z5RR38, A0A1Z5S590, A0A1Z5S5S3, A0A1Z5S7L0, A0A1Z5SA16, GID1, C5WNM8_SORBI, C5WNR2_SORBI, C5WXW5_SORBI, C5WY43_SORBI, C5WZ06_SORBI, C5X668_SORBI, SAMDC1, C5XND8_SORBI, C5XNP1_SORBI, C5XSA1_SORBI, C5XUQ2_SORBI, C5XXQ3_SORBI, C5XXX1_SORBI, C5XYN3_SORBI, C5Y044_SORBI, C5Y541_SORBI, C5YG39_SORBI, C5YHA4_SORBI, C5YVZ7_SORBI, C5YX17_SORBI, C5Z056_SORBI, C5Z2C5_SORBI, C5Z799_SORBI, C5Z7B4_SORBI, C5Z8R1_SORBI, PRR37, PHYB
Circadian rhythm - plant, and LNK family: A0A194YRM9, A0A194YSG7, A0A1B6P6I0, A0A1B6PE59, A0A1B6PL98, A0A1B6Q168, A0A1B6Q2Y4, A0A1B6Q304, A0A1B6Q3N4, A0A1B6Q6X8, A0A1W0VTR7, A0A1W0VVX4, A0A1W0VYQ0, A0A1W0W242, A0A1Z5RIQ1, A0A1Z5RL75, A0A1Z5RPA8, A0A1Z5RR38, A0A1Z5S590, A0A1Z5S5S3, A0A1Z5SA16, GID1, C5WNM8_SORBI, C5WNR2_SORBI, C5WXW5_SORBI, C5X668_SORBI, SAMDC1, C5XND8_SORBI, C5XNP1_SORBI, C5XUQ2_SORBI, C5XXQ3_SORBI, C5XXX1_SORBI, C5XYN3_SORBI, C5Y541_SORBI, C5YG39_SORBI, C5YHA4_SORBI, C5YVZ7_SORBI, C5YX17_SORBI, C5Z2C5_SORBI, C5Z8R1_SORBI, PRR37, PHYB
Circadian rhythm - plant, and LNK family: A0A194YRM9, A0A194YSG7, A0A1B6PE59, A0A1B6PL98, A0A1B6Q168, A0A1B6Q2Y4, A0A1B6Q3N4, A0A1B6Q6X8, A0A1W0VTR7, A0A1W0VVX4, A0A1Z5RIQ1, A0A1Z5RL75, A0A1Z5RR38, C5WNM8_SORBI, C5WXW5_SORBI, C5X668_SORBI, C5XND8_SORBI, C5XNP1_SORBI, C5XUQ2_SORBI, C5XXQ3_SORBI, C5XXX1_SORBI, C5XYN3_SORBI, C5Y541_SORBI, C5YG39_SORBI, C5YHA4_SORBI, C5YVZ7_SORBI, C5YX17_SORBI, C5Z2C5_SORBI, C5Z8R1_SORBI, PRR37, PHYB
Circadian rhythm - plant: A0A194YRM9, A0A194YSG7, A0A1B6PE59, A0A1B6PL98, A0A1B6Q168, A0A1B6Q6X8, A0A1W0VTR7, A0A1Z5RIQ1, A0A1Z5RL75, A0A1Z5RR38, C5WNM8_SORBI, C5X668_SORBI, C5XND8_SORBI, C5XNP1_SORBI, C5XUQ2_SORBI, C5XXQ3_SORBI, C5XXX1_SORBI, C5Y541_SORBI, C5YG39_SORBI, C5YHA4_SORBI, C5YVZ7_SORBI, C5YX17_SORBI, C5Z2C5_SORBI, C5Z8R1_SORBI, PRR37, PHYB
Circadian rhythm - plant: A0A194YRM9, A0A194YSG7, A0A1B6PL98, A0A1B6Q168, A0A1B6Q6X8, A0A1W0VTR7, A0A1Z5RIQ1, A0A1Z5RL75, C5WNM8_SORBI, C5XND8_SORBI, C5XNP1_SORBI, C5XUQ2_SORBI, C5XXQ3_SORBI, C5XXX1_SORBI, C5YHA4_SORBI, C5YVZ7_SORBI, C5YX17_SORBI, C5Z2C5_SORBI, C5Z8R1_SORBI, PRR37, PHYB
Circadian rhythm - plant: A0A194YRM9, A0A194YSG7, A0A1B6PL98, A0A1W0VTR7, A0A1Z5RL75, C5XND8_SORBI, C5XNP1_SORBI, C5XXX1_SORBI, C5YVZ7_SORBI, C5YX17_SORBI, C5Z2C5_SORBI, PHYB
Cryptochrome, plant, and Protein EARLY FLOWERING 3-like: A0A194YRM9, A0A1B6PL98, C5XNP1_SORBI, C5YVZ7_SORBI, C5YX17_SORBI, C5Z2C5_SORBI, PHYB
Transcriptional activator Hac1/HY5, and Positive regulation of flavonoid biosynthetic process: A0A194YSG7, A0A1W0VTR7, A0A1Z5RL75, C5XND8_SORBI, C5XXX1_SORBI
Motif C-terminal to PAS motifs (likely to contribute to PAS structural domain), and Transcription factor LUX/BOA-like: A0A1B6Q168, A0A1B6Q6X8, C5XUQ2_SORBI, C5XXQ3_SORBI, C5Z8R1_SORBI
LNK family, and Regulation of circadian rhythm: A0A1B6Q2Y4, A0A1B6Q3N4, A0A1W0VVX4, C5WXW5_SORBI, C5XYN3_SORBI
Mixed, incl. Transcription factor PIF1-like, basic helix-loop-helix domain, and Phytochrome: A0A1B6P6I0, A0A1B6Q304, A0A1W0VYQ0, A0A1W0W242, A0A1Z5RPA8, A0A1Z5S590, A0A1Z5S5S3, A0A1Z5SA16, GID1, C5WNR2_SORBI, SAMDC1
Mixed, incl. Positive regulation of gibberellic acid mediated signaling pathway, and F-box only protein FBXO9/FBXO48: A0A1W0VYQ0, A0A1Z5RPA8, A0A1Z5S5S3, GID1, C5WNR2_SORBI
Mixed, incl. DNA photolyase, and Protein targeting to vacuole involved in autophagy: A0A194YU65, A0A1B6PG51, A0A1B6PLW8, A0A1B6Q182, A0A1B6QC94, A0A1B6QDR7, A0A1Z5RIT7, A0A1Z5S7L0, C5WZ06_SORBI, C5Y044_SORBI, C5Z056_SORBI, C5Z7B4_SORBI
Mixed, incl. Photoreactive repair, and Protein targeting to vacuole involved in autophagy: A0A194YU65, A0A1B6Q182, A0A1B6QC94, A0A1B6QDR7, A0A1Z5S7L0, C5Z056_SORBI, C5Z7B4_SORBI
Mixed, incl. Peptidase S1, PA clan, and GAF domain: SORBI_K016200, A0A194YI76, A0A194YQ83, A0A194YR70, A0A194YRS5, A0A194YS00, A0A1B6P870, A0A1B6P9R6, A0A1B6PNJ3, A0A1B6PNV1, A0A1B6PNV6, A0A1B6Q5L6, A0A1B6Q7Z1, A0A1B6QEP9, A0A1B6QIP3, A0A1W0W0Z2, A0A1W0W1F7, A0A1W0W2V6, A0A1Z5R3S1, A0A1Z5RFU9, A0A1Z5RKP1, A0A1Z5RNL9, A0A1Z5S5F1, C5WNT8_SORBI, C5WSL2_SORBI, C5WSP8_SORBI, C5WTD9_SORBI, C5WUT6_SORBI, C5WX43_SORBI, C5WX79_SORBI, C5WX80_SORBI, C5WXQ8_SORBI, C5WYG2_SORBI, C5WYH6_SORBI, C5X172_SORBI, C5X400_SORBI, C5XB01_SORBI, C5XDW7_SORBI, C5XI84_SORBI, C5XMR7_SORBI, C5XXS1_SORBI, C5XXS4_SORBI, C5XY13_SORBI, C5XYW5_SORBI, C5Y0Y5_SORBI, C5Y335_SORBI, C5Y5A4_SORBI, C5Y7R8_SORBI, C5Y9N0_SORBI, C5Y9U2_SORBI, C5Y9Y2_SORBI, C5YC98_SORBI, C5YN37_SORBI, C5YQ69_SORBI, C5YSC3_SORBI, C5Z0C8_SORBI, C5Z0J4_SORBI
Mixed, incl. PDZ superfamily, and GAF domain: SORBI_K016200, A0A194YI76, A0A194YQ83, A0A194YR70, A0A194YRS5, A0A194YS00, A0A1B6P9R6, A0A1B6PNJ3, A0A1B6PNV1, A0A1B6PNV6, A0A1B6Q7Z1, A0A1B6QEP9, A0A1B6QIP3, A0A1W0W0Z2, A0A1W0W2V6, A0A1Z5R3S1, A0A1Z5RFU9, A0A1Z5RNL9, A0A1Z5S5F1, C5WNT8_SORBI, C5WSL2_SORBI, C5WSP8_SORBI, C5WUT6_SORBI, C5WX43_SORBI, C5WXQ8_SORBI, C5WYG2_SORBI, C5WYH6_SORBI, C5X400_SORBI, C5XI84_SORBI, C5XXS1_SORBI, C5XXS4_SORBI, C5XY13_SORBI, C5XYW5_SORBI, C5Y7R8_SORBI, C5Y9N0_SORBI, C5Y9U2_SORBI, C5YC98_SORBI, C5YN37_SORBI, C5YSC3_SORBI, C5Z0C8_SORBI, C5Z0J4_SORBI
Mixed, incl. Peptidase S1C, and Long-chain-alcohol oxidase: A0A194YI76, A0A194YQ83, A0A194YRS5, A0A1B6PNJ3, A0A1B6PNV1, A0A1B6Q7Z1, A0A1W0W0Z2, A0A1Z5R3S1, C5WSL2_SORBI, C5WYG2_SORBI, C5WYH6_SORBI, C5X400_SORBI, C5XXS1_SORBI, C5XXS4_SORBI, C5XYW5_SORBI, C5Y7R8_SORBI, C5Y9N0_SORBI, C5Y9U2_SORBI, C5YN37_SORBI, C5YSC3_SORBI, C5Z0C8_SORBI
Peptidase S1C, and Long-chain-alcohol oxidase: A0A194YI76, A0A194YRS5, A0A1W0W0Z2, A0A1Z5R3S1, C5WSL2_SORBI, C5WYH6_SORBI, C5XYW5_SORBI, C5Y7R8_SORBI, C5Y9U2_SORBI, C5YSC3_SORBI, C5Z0C8_SORBI
